DTTP biosynthesis in Paenibacillus stellifer

Class: Pyrimidine metabolism. Proteins placed by automatic annotation (unreviewed entries).

Member: thymidylate synthase (EC 2.1.1.45). Genes: thyA (PSTEL_15550, A0A089LVY4)
  dUMP + (6R)-5,10-methylene-5,6,7,8-tetrahydrofolate = 7,8-dihydrofolate + dTMP [RHEA:12104]
